Organism: Raineya orbicola. Proteins placed by automatic annotation (unreviewed entries).

Sub-pathway: ADP-L-glycero-beta-D-manno-heptose from D-glycero-beta-D-manno-heptose 7-phosphate
Step 4 of 4: ADP-glyceromanno-heptose 6-epimerase (EC 5.1.3.20). Genes: hldD (Rain11_2244, A0A2N3I967)
  ADP-D-glycero-beta-D-manno-heptose = ADP-L-glycero-beta-D-manno-heptose [RHEA:17577]

Pathway: ADP-L-glycero-beta-D-manno-heptose biosynthesis (nucleotide-sugar biosynthesis) in Raineya orbicola.
